Organism: Solilutibacter pythonis. Proteins placed by automatic annotation (unreviewed entries).

Sub-pathway: 1-deoxy-D-xylulose 5-phosphate from D-glyceraldehyde 3-phosphate and pyruvate
Step 1 of 1: 1-deoxy-D-xylulose-5-phosphate synthase (EC 2.2.1.7). Genes: dxs (EBB59_04660, A0A3M2HWU2)
  D-glyceraldehyde 3-phosphate + pyruvate + H(+) = 1-deoxy-D-xylulose 5-phosphate + CO2 [RHEA:12605]

Pathway: 1-deoxy-D-xylulose 5-phosphate biosynthesis (metabolic intermediate biosynthesis) in Solilutibacter pythonis.
